Pathway: O-Antigen repeat unit biosynthesis - Shewanella halotolerans
KEGG pathway shao00542
Organism: Shewanella halotolerans (Prokaryotes > Bacteria > other Gammaproteobacteria > Shewanella)
Genes are placed on KEGG's reference pathway by orthology. The organism may not use every step.
Only part of this genome's gene assignments is listed here.
Class: Metabolism > Glycan biosynthesis and metabolism

Genes
  wecA (K0H81_12955): UDP-N-acetylglucosamine--undecaprenyl-phosphate N-acetylglucosaminephosphotransferase [K02851; EC 2.7.8.33, 2.7.8.35]
  wecA (K0H81_12960): UDP-N-acetylglucosamine--undecaprenyl-phosphate N-acetylglucosaminephosphotransferase [K02851; EC 2.7.8.33, 2.7.8.35]
